Glutathione biosynthesis in Brevirhabdus pacifica

Class: Sulfur metabolism. Proteins placed by automatic annotation (unreviewed entries).

Sub-pathway: glutathione from L-cysteine and L-glutamate
Step 2 of 2: glutathione synthase (EC 6.3.2.3). Genes: gshB (BV394_11330, A0A1U7DJZ1)
  gamma-L-glutamyl-L-cysteine + glycine + ATP = glutathione + ADP + phosphate + H(+) [RHEA:13557]
